MapMan bin: Cell cycle organisation > DNA replication > preinitiation > DNA topoisomerase (TOP2)
Species: Tripterygium wilfordii
Database: MapMan bin assignment (PLAZA 5.0)
Identifier: 13.2.1.6
Parent bin: Cell cycle organisation > DNA replication > preinitiation

Genes assigned to this bin (1):
- TWI73G0071
